Pathway: Dioxin degradation - Pseudazoarcus pumilus
KEGG pathway atw00621
Organism: Pseudazoarcus pumilus (Prokaryotes > Bacteria > Betaproteobacteria > Pseudazoarcus)
Projected from a reference pathway through KEGG orthologs, so not all of it need apply to this organism.
Class: Metabolism > Xenobiotics biodegradation and metabolism

Reactions
  2-Hydroxy-2,4-pentadienoate => 4-Hydroxy-2-oxopentanoate. 2-Hydroxy-2,4-pentadienoate + H2O <=> 4-Hydroxy-2-oxopentanoate (R02601, EC 4.2.1.80). Catalysed by 2-keto-4-pentenoate hydratase: C0099_14745, C0099_14930.
  2-Hydroxymuconate <=> gamma-Oxalocrotonate (R03966, EC 5.3.2.6). Catalysed by 4-oxalocrotonate tautomerase: C0099_10385.
